Organism: Ellagibacter isourolithinifaciens. Proteins placed by automatic annotation (unreviewed entries).

Sub-pathway: (R)-pantoate from 3-methyl-2-oxobutanoate
Step 1 of 2: 3-methyl-2-oxobutanoate hydroxymethyltransferase (EC 2.1.2.11). Genes: panB (F8C90_06565, A0A6N6NM37)
  (6R)-5,10-methylene-5,6,7,8-tetrahydrofolate + 3-methyl-2-oxobutanoate + H2O = 2-dehydropantoate + (6S)-5,6,7,8-tetrahydrofolate [RHEA:11824]

Sub-pathway: beta-alanine from L-aspartate
Step 1 of 1: aspartate 1-decarboxylase (EC 4.1.1.11). Genes: panD (F8C90_06575, A0A6N6NNF0)
  L-aspartate + H(+) = beta-alanine + CO2 [RHEA:19497]

Sub-pathway: (R)-pantothenate from (R)-pantoate and beta-alanine
Step 1 of 1: pantoate--beta-alanine ligase (AMP-forming) (EC 6.3.2.1). Genes: panC (F8C90_06570, A0A6N6NRK2)
  (R)-pantoate + beta-alanine + ATP = (R)-pantothenate + AMP + diphosphate + H(+) [RHEA:10912]

Pathway: (R)-pantothenate biosynthesis (cofactor biosynthesis) in Ellagibacter isourolithinifaciens.
